Organism: Bifidobacterium felsineum. Proteins placed by automatic annotation (unreviewed entries).

Sub-pathway: formate from pyruvate
Step 1 of 1: formate C-acetyltransferase (EC 2.3.1.54). Genes: CSQ86_06035 (A0A2M9HKU9)
  formate + acetyl-CoA = pyruvate + CoA [RHEA:11844]

Pathway: pyruvate fermentation (fermentation) in Bifidobacterium felsineum.
